Fatty acid desaturase 2 (Fads2, UniProt Q9Z0R9)

Organism: Mus musculus
EC: 1.14.19.-

Function
Component of a lipid metabolic pathway that catalyzes biosynthesis of highly unsaturated fatty acids (HUFA) from precursor essential polyunsaturated fatty acids (PUFA) linoleic acid (LA) (18:2n-6) and alpha-linolenic acid (ALA) (18:3n-3). Catalyzes the first and rate limiting step in this pathway which is the desaturation of LA (18:2n-6) and ALA (18:3n-3) into gamma-linoleic acid (GLA) (18:3n-6) and stearidonic acid (18:4n-3) respectively and other desaturation steps. Highly unsaturated fatty acids (HUFA) play pivotal roles in many biological functions (By similarity).

Reactions catalysed
α-Linolenic acid => Stearidonic acid
Linoleic acid => γ-Linolenic acid
Tetracosapentaenoic acid (24:5n-3) => Tetracosahexaenoic acid
Tetracosatetraenoic acid (24:4n-6) => Tetracosapentaenoic acid (24:5n-6)